Lipoic acid metabolism - Acinetobacter vivianii
KEGG pathway aviv00785
Organism: Acinetobacter vivianii (Prokaryotes > Bacteria > other Gammaproteobacteria > Acinetobacter)
Derived from the reference map by orthology, which does not show that the pathway is active here.
Class: Metabolism > Metabolism of cofactors and vitamins

## Pyruvate oxidation, pyruvate => acetyl-CoA (module M00307, complete in this genome)
1. Pyruvate + Thiamin diphosphate => 2-(alpha-Hydroxyethyl)thiamine diphosphate. Pyruvate + Thiamin diphosphate <=> 2-(alpha-Hydroxyethyl)thiamine diphosphate + CO2 (R00014, EC 1.2.4.1). Catalysed by pyruvate dehydrogenase E1 component: aceE (LF296_00785).
2. 2-(alpha-Hydroxyethyl)thiamine diphosphate + Enzyme N6-(lipoyl)lysine <=> [Dihydrolipoyllysine-residue acetyltransferase] S-acetyldihydrolipoyllysine + Thiamin diphosphate (R03270, EC 1.2.4.1). Catalysed by pyruvate dehydrogenase E1 component: aceE.
3. [Dihydrolipoyllysine-residue acetyltransferase] S-acetyldihydrolipoyllysine => Acetyl-CoA + Enzyme N6-(dihydrolipoyl)lysine. Acetyl-CoA + Enzyme N6-(dihydrolipoyl)lysine <=> CoA + [Dihydrolipoyllysine-residue acetyltransferase] S-acetyldihydrolipoyllysine (R02569, EC 2.3.1.12). Catalysed by pyruvate dehydrogenase E2 component (dihydrolipoyllysine-residue acetyltransferase): LF296_00790.
  Alternative to steps 1-3: Pyruvate => Acetyl-CoA. Pyruvate + CoA + NAD+ <=> Acetyl-CoA + CO2 + NADH + H+ (R00209, EC 1.2.1.104). Catalysed by pyruvate dehydrogenase E1 component: aceE; dihydrolipoyl dehydrogenase: lpdA (LF296_14360); pyruvate dehydrogenase E2 component (dihydrolipoyllysine-residue acetyltransferase): LF296_00790.
4. Enzyme N6-(dihydrolipoyl)lysine <=> Enzyme N6-(lipoyl)lysine. Enzyme N6-(dihydrolipoyl)lysine + NAD+ <=> Enzyme N6-(lipoyl)lysine + NADH + H+ (R07618, EC 1.8.1.4). Catalysed by dihydrolipoyl dehydrogenase: lpdA.

## Lipoic acid biosynthesis, plants and bacteria, octanoyl-ACP => dihydrolipoyl-E2/H (module M00881, complete in this genome)
1. Octanoyl-[acp] => [Lipoyl-carrier protein E2]-N6-octanoyl-L-lysine. Octanoyl-[acp] + Lipoyl-carrier protein E2 <=> [Lipoyl-carrier protein E2]-N6-octanoyl-L-lysine + Acyl-carrier protein (R12427, EC 2.3.1.181). Catalysed by lipoyl(octanoyl) transferase: lipB (LF296_14455).
2. [Lipoyl-carrier protein E2]-N6-octanoyl-L-lysine => Enzyme N6-(dihydrolipoyl)lysine. [Lipoyl-carrier protein E2]-N6-octanoyl-L-lysine + [Fe-S] cluster scaffold protein carrying a [4Fe-4S]2+ cluster + 2 S-Adenosyl-L-methionine + 2 Reduced [2Fe-2S] ferredoxin + 8 H+ <=> Enzyme N6-(dihydrolipoyl)lysine + [Fe-S] cluster scaffold protein + 2 Hydrogen sulfide + 4 Fe2+ + 2 L-Methionine + 2 5'-Deoxyadenosine + 2 Oxidized [2Fe-2S] ferredoxin (R12423, EC 2.8.1.8). Catalysed by lipoyl synthase: lipA (LF296_10340).
3. From the substrate of step 1: Octanoyl-[acp] => [Glycine cleavage system H]-N6-octanoyl-L-lysine. Octanoyl-[acp] + Glycine cleavage system H <=> [Glycine cleavage system H]-N6-octanoyl-L-lysine + Acyl-carrier protein (R12428, EC 2.3.1.181). Catalysed by lipoyl(octanoyl) transferase: lipB.
4. [Glycine cleavage system H]-N6-octanoyl-L-lysine => Dihydrolipoylprotein. [Glycine cleavage system H]-N6-octanoyl-L-lysine + [Fe-S] cluster scaffold protein carrying a [4Fe-4S]2+ cluster + 2 S-Adenosyl-L-methionine + 2 Reduced [2Fe-2S] ferredoxin + 8 H+ <=> Dihydrolipoylprotein + [Fe-S] cluster scaffold protein + 2 Hydrogen sulfide + 4 Fe2+ + 2 L-Methionine + 2 5'-Deoxyadenosine + 2 Oxidized [2Fe-2S] ferredoxin (R12424, EC 2.8.1.8). Catalysed by lipoyl synthase: lipA.

## Further reactions
  Dihydrolipoylprotein <=> Lipoylprotein. Dihydrolipoylprotein + NAD+ <=> Lipoylprotein + NADH + H+ (R03815, EC 1.8.1.4). Catalysed by dihydrolipoyl dehydrogenase: lpdA.
  2-Oxoglutarate + Thiamin diphosphate => 3-Carboxy-1-hydroxypropyl-ThPP. 2-Oxoglutarate + Thiamin diphosphate <=> 3-Carboxy-1-hydroxypropyl-ThPP + CO2 (R00621, EC 1.2.4.2). Catalysed by 2-oxoglutarate dehydrogenase E1 component: LF296_14370.
  3-Carboxy-1-hydroxypropyl-ThPP + Enzyme N6-(lipoyl)lysine <=> [Dihydrolipoyllysine-residue succinyltransferase] S-succinyldihydrolipoyllysine + Thiamin diphosphate (R03316, EC 1.2.4.2). Catalysed by 2-oxoglutarate dehydrogenase E1 component: LF296_14370.
  [Dihydrolipoyllysine-residue succinyltransferase] S-glutaryldihydrolipoyllysine => Enzyme N6-(dihydrolipoyl)lysine + Glutaryl-CoA. Glutaryl-CoA + Enzyme N6-(dihydrolipoyl)lysine <=> CoA + [Dihydrolipoyllysine-residue succinyltransferase] S-glutaryldihydrolipoyllysine (R02571, EC 2.3.1.61). Catalysed by 2-oxoglutarate dehydrogenase E2 component (dihydrolipoamide succinyltransferase): odhB (LF296_14365).
  [Dihydrolipoyllysine-residue succinyltransferase] S-succinyldihydrolipoyllysine => Succinyl-CoA + Enzyme N6-(dihydrolipoyl)lysine. Succinyl-CoA + Enzyme N6-(dihydrolipoyl)lysine <=> CoA + [Dihydrolipoyllysine-residue succinyltransferase] S-succinyldihydrolipoyllysine (R02570, EC 2.3.1.61). Catalysed by 2-oxoglutarate dehydrogenase E2 component (dihydrolipoamide succinyltransferase): odhB.

## Other genes on the map
  gcvH (LF296_07520): glycine cleavage system protein GcvH [K02437]

## Modules complete in this genome
  Pyruvate oxidation, pyruvate => acetyl-CoA (M00307)
  Lipoic acid biosynthesis, plants and bacteria, octanoyl-ACP => dihydrolipoyl-E2/H (M00881)
